Protoheme biosynthesis in Maribacter aquivivus

Class: Porphyrin-containing compound metabolism. Proteins placed by automatic annotation (unreviewed entries).

Sub-pathway: protoheme from protoporphyrin-IX
Step 1 of 1: protoporphyrin ferrochelatase (EC 4.98.1.1); coproporphyrin ferrochelatase (EC 4.99.1.9). Genes: hemH (SAMN04488007_0942, A0A1M6KWS0)
  heme b + 2 H(+) = protoporphyrin IX + Fe(2+) [RHEA:22584]
  Fe-coproporphyrin III + 2 H(+) = coproporphyrin III + Fe(2+) [RHEA:49572]
